Pathway: Other glycan degradation - Geitlerinema sp. PCC 7407
KEGG pathway gei00511
Organism: Geitlerinema sp. PCC 7407 (Prokaryotes > Bacteria > Cyanobacteriota > Geitlerinema)
Projected from a reference pathway through KEGG orthologs, so not all of it need apply to this organism.
Only part of this genome's gene assignments is listed here.
Class: Metabolism > Glycan biosynthesis and metabolism

## Genes
* GEI7407_2610: Alpha-mannosidase [K01191; EC 3.2.1.24]
